Pentose phosphate pathway in Candidatus Bathyarchaeum

Genome GCA_020344315.1 (Other_Archaea); 1 of 8 orthologous groups present.

- RpiA, Ribose 5-phosphate isomerase A (COG0120; EC 5.3.1.6): JSW14_06915 (UCC58082.1, 229 aa)
Not found in this genome: Zwf (COG0364), Pgl (COG0363), Gnd (COG0362), Rpe (COG0036), RpiB (COG0698), TktA (COG0021), TalB (COG0176)
